Organism: Enterococcus plantarum. Proteins placed by automatic annotation (unreviewed entries).

Sub-pathway: (4-hydroxyphenyl)pyruvate from prephenate (NAD(+) route)
Step 1 of 1: prephenate dehydrogenase (EC 1.3.1.12). Genes: CI088_08570 (A0A2W3ZH33)
  prephenate + NAD(+) = 3-(4-hydroxyphenyl)pyruvate + CO2 + NADH [RHEA:13869]

Pathway: L-tyrosine biosynthesis (amino-acid biosynthesis) in Enterococcus plantarum.
